Alanine and Aspartate Metabolism in Orenia metallireducens Z6
Subsystem of EMBL GEMs Orenia metallireducens Z6, a genome-scale metabolic model of Orenia metallireducens Z6. It holds 8 reactions and 10 genes.
The model file names no subsystems; reactions are grouped by the subsystem or pathway that their identifiers have in BiGG, VMH, KEGG or MetaCyc, so a group may be only a fragment of its pathway.

- L-Alanine <=> D-Alanine in the cytosol. Alanine racemase (EC 5.1.1.1), encoded by WP_068714543.1.
- 2-Oxoglutarate + L-Alanine <=> L-Glutamate + Pyruvate in the cytosol. L-alanine transaminase (EC 2.6.1.2), encoded by WP_068718748.1.
- 2-Oxoglutarate + L-Aspartate <=> L-Glutamate + Oxaloacetate in the cytosol. Aspartate transaminase (EC 2.6.1.1), encoded by WP_068715490.1 or WP_068718438.1 or WP_068719254.1.
- L-Alanine + Oxaloacetate <=> L-Aspartate + Pyruvate in the cytosol. E L-alanine-alpha-keto acid aminotransferase (EC 2.6.1.12), encoded by WP_068719757.1.
- L-Aspartate + ATP + L-Glutamine + H2O => AMP + L-Asparagine + L-Glutamate + H+ + Diphosphate in the cytosol. Asparagine synthase (glutamine-hydrolysing) (EC 6.3.5.4), encoded by WP_068716916.1.
- L-Asparagine + H2O => L-Aspartate + Ammonium in the cytosol. L-asparaginase (EC 3.5.1.38), encoded by WP_068718259.1.
- L-Aspartate + H2O + O2 => Hydrogen peroxide + Ammonium + Oxaloacetate in the cytosol. L-aspartate oxidase (EC 1.4.3.2), encoded by WP_068718351.1.
- L-Aspartate => Fumarate + Ammonium in the cytosol. L-aspartase (EC 4.3.1.1), encoded by WP_083189688.1.